Disease: Capillary Malformation-Arteriovenous Malformation
Species: Mus musculus
Database: Rat Genome Database disease ontology annotations
Identifier: DOID:9005469
Synonyms: capillary malformation-arteriovenous malformation syndrome; CM-AVM; CMAVM
Parent terms: is a arteriovenous malformation; is a Port-Wine Stain
Child terms with annotated genes: Capillary Malformation-Arteriovenous Malformation 2 (1); Capillary Malformation-Arteriovenous Malformation 1 (2)
Evidence codes: ISO sequence orthology

Genes annotated directly (4):
- Ccnh (cyclin H): ISO from ClinVar PMID:17576681; ISO from ClinVar PMID:18446851
- Ephb4 (Eph receptor B4): ISO from ClinVar PMID:25741868
- Rasa1 (RAS p21 protein activator 1): ISO from CTD; ISO from ClinVar PMID:16199547 | susceptibility, ISO PMID:14639529
- Stambp (STAM binding protein): ISO from CTD PMID:23542699

Further genes annotated to more specific terms (1):
- Pik3ca (phosphatidylinositol-4,5-bisphosphate 3-kinase catalytic subunit alpha)
